Organism: Ignatzschineria indica. Proteins placed by automatic annotation (unreviewed entries).

Member: molybdopterin synthase (EC 2.8.1.12). Genes: DC082_07845 (A0A2U2AIP5)
  2 [molybdopterin-synthase sulfur-carrier protein]-C-terminal-Gly-aminoethanethioate + cyclic pyranopterin phosphate + H2O = molybdopterin + 2 [molybdopterin-synthase sulfur-carrier protein]-C-terminal Gly-Gly + 2 H(+) [RHEA:26333]
Member: molybdopterin adenylyltransferase (EC 2.7.7.75). Genes: DC082_08170 (A0A2U2AIZ0)
  molybdopterin + ATP + H(+) = adenylyl-molybdopterin + diphosphate [RHEA:31331]
Member: molybdopterin molybdotransferase (EC 2.10.1.1). Genes: DC082_07855 (A0A2U2AIS8)
  adenylyl-molybdopterin + molybdate = Mo-molybdopterin + AMP + H(+) [RHEA:35047]
Member: GTP 3',8-cyclase (EC 4.1.99.22). Genes: moaA (DC082_10360, A0A2U2AHS4)
  GTP + AH2 + S-adenosyl-L-methionine = (8S)-3',8-cyclo-7,8-dihydroguanosine 5'-triphosphate + 5'-deoxyadenosine + L-methionine + A + H(+) [RHEA:49576]
Member: cyclic pyranopterin monophosphate synthase (EC 4.6.1.17). Genes: moaC (DC082_08495, A0A2U2AJD3)
  (8S)-3',8-cyclo-7,8-dihydroguanosine 5'-triphosphate = cyclic pyranopterin phosphate + diphosphate [RHEA:49580]

Pathway: molybdopterin biosynthesis (cofactor biosynthesis) in Ignatzschineria indica.
